# Benzoate degradation - Virgibacillus dokdonensis
KEGG pathway vpn00362
Organism: Virgibacillus dokdonensis (Prokaryotes > Bacteria > Bacilli > Virgibacillus)
The steps and any description are KEGG's general ones. This genome's genes are matched to them by orthology.
Class: Metabolism > Xenobiotics biodegradation and metabolism

Reactions:
Cyclohexane-1-carbonyl-CoA => Cyclohex-1-ene-1-carbonyl-CoA. Cyclohexane-1-carbonyl-CoA + Acceptor <=> Cyclohex-1-ene-1-carbonyl-CoA + Reduced acceptor (R05619, EC 1.3.-.-). Catalysed by cyclohexanecarboxyl-CoA dehydrogenase: mmgC_2 (A21D_02259).
Catechol => 2-Hydroxymuconate semialdehyde. Catechol + Oxygen <=> 2-Hydroxymuconate semialdehyde (R00816, EC 1.13.11.2). Catalysed by catechol 2,3-dioxygenase: catE (A21D_00778).
3-Oxoadipyl-CoA => Succinyl-CoA + Acetyl-CoA. Succinyl-CoA + Acetyl-CoA <=> CoA + 3-Oxoadipyl-CoA (R00829, EC 2.3.1.16). Catalysed by acetyl-CoA acyltransferase: fadA (A21D_00059), pcaF_2 (A21D_02480).
2-Carboxy-2,5-dihydro-5-oxofuran-2-acetate <=> 2-Oxo-2,3-dihydrofuran-5-acetate. 2-Carboxy-2,5-dihydro-5-oxofuran-2-acetate <=> 2-Oxo-2,3-dihydrofuran-5-acetate + CO2 (R03470, EC 4.1.1.44). Catalysed by 4-carboxymuconolactone decarboxylase: A21D_02497.
3-Hydroxypimeloyl-CoA => 3-Oxopimeloyl-CoA. 3-Hydroxypimeloyl-CoA + NAD+ <=> 3-Oxopimeloyl-CoA + NADH + H+ (R05305, EC 1.1.1.35). Catalysed by 3-hydroxyacyl-CoA dehydrogenase: fadN (A21D_00060).
3-Oxopimeloyl-CoA => Glutaryl-CoA. 3-Oxopimeloyl-CoA + CoA <=> Glutaryl-CoA + Acetyl-CoA (R05586, EC 2.3.1.16). Catalysed by acetyl-CoA acyltransferase: fadA, pcaF_2.
Crotonoyl-CoA => (S)-3-Hydroxybutanoyl-CoA. (S)-3-Hydroxybutanoyl-CoA <=> Crotonoyl-CoA + H2O (R03026, EC 4.2.1.17). Catalysed by enoyl-CoA hydratase: echA8_2 (A21D_00384); enoyl-CoA hydratase: fadB_2 (A21D_02578), fadB_3 (A21D_03012).
(S)-3-Hydroxybutanoyl-CoA => Acetoacetyl-CoA. (S)-3-Hydroxybutanoyl-CoA + NADP+ <=> Acetoacetyl-CoA + NADPH + H+ (R01976, EC 1.1.1.157). Catalysed by 3-hydroxybutyryl-CoA dehydrogenase: mmgB_1 (A21D_00381), mmgB_2 (A21D_00967).
Acetoacetyl-CoA => Acetyl-CoA. 2 Acetyl-CoA <=> CoA + Acetoacetyl-CoA (R00238, EC 2.3.1.16, 2.3.1.9). Catalysed by acetyl-CoA C-acetyltransferase: thlA_1 (A21D_00476), mmgA (A21D_00968), thlA_2 (A21D_01878); acetyl-CoA acyltransferase: fadA, pcaF_2.
Glutaryl-CoA => Glutaconyl-1-CoA. Glutaryl-CoA + Acceptor <=> Glutaconyl-1-CoA + Reduced acceptor (R05579, EC 1.3.99.32). Catalysed by glutaryl-CoA dehydrogenase (non-decarboxylating): acdA_3 (A21D_02347).
3-Sulfocatechol => 2-Hydroxymuconate. 3-Sulfocatechol + Oxygen + H2O <=> 2-Hydroxymuconate + Sulfite (R07795, EC 1.13.11.2). Catalysed by catechol 2,3-dioxygenase: catE.
